Organism: Brassica rapa
Source: MapMan bin assignment (PLAZA 5.0)

Genes assigned to this bin (7):
BraA02t08706Z, BraA03t11738Z, BraA04t18859Z, BraA06t26859Z, BraA07t30174Z, BraA09t36067Z, BraA09t40742Z

MapMan bin: Protein biosynthesis > ribosome biogenesis > small ribosomal subunit (SSU) > SSU proteome > component RPS27
Identifier: 17.1.3.1.28
Parent bin: Protein biosynthesis > ribosome biogenesis > small ribosomal subunit (SSU) > SSU proteome
